A KEGG organism pathway
Organism: Spinacia oleracea (spinach) (Eukaryotes > Plants > Eudicots > Goosefoot family)
Derived from the reference map by orthology, which does not show that the pathway is active here.
Only part of this genome's gene assignments is listed here.

[Reaction sequence 1 (genes listed for only part of it)]
Step 1: Geranylgeranyl diphosphate => Prephytoene diphosphate. 2 Geranylgeranyl diphosphate <=> Diphosphate + Prephytoene diphosphate (R02065, EC 2.5.1.32). Catalysed by 15-cis-phytoene synthase: 110777293, 110778963, 110797344, 110797345.
Step 2: Prephytoene diphosphate => 15-cis-Phytoene. Prephytoene diphosphate <=> Diphosphate + 15-cis-Phytoene (R04218, EC 2.5.1.32). Catalysed by 15-cis-phytoene synthase: 110777293, 110778963, 110797344, 110797345.
Step 3: 15-cis-Phytoene => 15,9'-dicis-Phytofluene. 15-cis-Phytoene + Plastoquinone <=> 15,9'-dicis-Phytofluene + Plastoquinol (R09653, EC 1.3.5.5). Catalysed by 15-cis-phytoene desaturase: 110787181.
Step 4: 15,9'-dicis-Phytofluene => 9,15,9'-tricis-zeta-Carotene. 15,9'-dicis-Phytofluene + Plastoquinone <=> 9,15,9'-tricis-zeta-Carotene + Plastoquinol (R09654, EC 1.3.5.5). Catalysed by 15-cis-phytoene desaturase: 110787181.
Step 5: 9,15,9'-tricis-zeta-Carotene <=> 9,9'-dicis-zeta-Carotene (R09655, EC 5.2.1.12). Catalysed by zeta-carotene isomerase: 110800142.
Step 6: 9,9'-dicis-zeta-Carotene => 7,9,9'-tricis-Neurosporene. 9,9'-dicis-zeta-Carotene + Quinone <=> 7,9,9'-tricis-Neurosporene + Hydroquinone (R09656, EC 1.3.5.6). Catalysed by zeta-carotene desaturase: 110797887.
Step 7: 7,9,9'-tricis-Neurosporene => 7,9,7',9'-tetracis-Lycopene. 7,9,9'-tricis-Neurosporene + Quinone <=> 7,9,7',9'-tetracis-Lycopene + Hydroquinone (R09658, EC 1.3.5.6). Catalysed by zeta-carotene desaturase: 110797887.
Step 8: 7,9,7',9'-tetracis-Lycopene <=> Lycopene (R07512, EC 5.2.1.13). Catalysed by prolycopene isomerase: 110798138.
Step 9: From the product of step 2: 15-cis-Phytoene => all-trans-Phytofluene. Reaction R09692.
Step 10: all-trans-Phytofluene => all-trans-zeta-Carotene. all-trans-Phytofluene + Acceptor <=> all-trans-zeta-Carotene + Reduced acceptor (R04787, EC 1.3.5.5). Catalysed by 15-cis-phytoene desaturase: 110787181.
Step 11: all-trans-zeta-Carotene => all-trans-Neurosporene. all-trans-zeta-Carotene + Reduced acceptor + Oxygen <=> all-trans-Neurosporene + 2 H2O + Acceptor (R04798, EC 1.3.5.6). Catalysed by zeta-carotene desaturase: 110797887.
Step 12: all-trans-Neurosporene => Lycopene. all-trans-Neurosporene + Reduced acceptor + Oxygen <=> Lycopene + Acceptor + 2 H2O (R04800, EC 1.3.5.6). Catalysed by zeta-carotene desaturase: 110797887.

[Reaction sequence 2]
Step 1: 9'-cis-Neoxanthin => Xanthoxin. 9'-cis-Neoxanthin + Oxygen <=> Xanthoxin + C25-Allenic-apo-aldehyde (R06952, EC 1.13.11.51). Catalysed by 9-cis-epoxycarotenoid dioxygenase: 110791327, 110791467, 110798853, 110805680.
Step 2: New starting compound: 9-cis-Violaxanthin => Xanthoxin. 9-cis-Violaxanthin + Oxygen <=> Xanthoxin + C25-Epoxy-apo-aldehyde (R06953, EC 1.13.11.51). Catalysed by 9-cis-epoxycarotenoid dioxygenase: 110791327, 110791467, 110798853, 110805680.
Step 3: Xanthoxin => Abscisic aldehyde. Xanthoxin + NAD+ <=> Abscisic aldehyde + NADH + H+ (R06954, EC 1.1.1.288). Catalysed by xanthoxin dehydrogenase: 110784079, 110784166.
Step 4: Abscisic aldehyde => Abscisate. Abscisic aldehyde + H2O + Oxygen <=> Abscisate + Hydrogen peroxide (R06957, EC 1.2.3.14). Catalysed by abscisic-aldehyde oxidase: 110803363.

[Reaction sequence 3]
Step 1: Lycopene <=> delta-Carotene (R06963, EC 5.5.1.18). Catalysed by lycopene epsilon-cyclase: 110791410.
Step 2: delta-Carotene <=> alpha-Carotene (R06962, EC 5.5.1.19). Catalysed by lycopene beta-cyclase: 110797905.
Step 3: alpha-Carotene => Zeinoxanthin. alpha-Carotene + 2 Reduced ferredoxin + H+ + Oxygen <=> Zeinoxanthin + 2 Oxidized ferredoxin + H2O (R07530, EC 1.14.15.24, 1.14.-.-). Catalysed by beta-carotene 3-hydroxylase: 110784117; beta-ring hydroxylase: 110796703.
Step 4: Zeinoxanthin => Lutein. Zeinoxanthin + [Reduced NADPH---hemoprotein reductase] + Oxygen <=> Lutein + [Oxidized NADPH---hemoprotein reductase] + H2O (R07531, EC 1.14.14.158). Catalysed by carotenoid epsilon hydroxylase: 110788578.

[Reaction sequence 4]
Step 1: Violaxanthin => Antheraxanthin. Violaxanthin + Ascorbate <=> Antheraxanthin + Dehydroascorbate + H2O (R07178, EC 1.23.5.1). Catalysed by violaxanthin de-epoxidase: 110792983.
Step 2: Antheraxanthin => Zeaxanthin. Antheraxanthin + Ascorbate <=> Zeaxanthin + Dehydroascorbate + H2O (R07179, EC 1.23.5.1). Catalysed by violaxanthin de-epoxidase: 110792983.
Step 3: Zeaxanthin => Antheraxanthin. Zeaxanthin + 2 Reduced ferredoxin + 2 H+ + Oxygen <=> Antheraxanthin + 2 Oxidized ferredoxin + H2O (R06946, EC 1.14.15.21). Catalysed by zeaxanthin epoxidase: 110777504.
Step 4: Antheraxanthin => Violaxanthin. Antheraxanthin + 2 Reduced ferredoxin + 2 H+ + Oxygen <=> Violaxanthin + 2 Oxidized ferredoxin + H2O (R06947, EC 1.14.15.21). Catalysed by zeaxanthin epoxidase: 110777504.

[Reaction sequence 5]
Step 1: Lycopene <=> gamma-Carotene (R05341, EC 5.5.1.19). Catalysed by lycopene beta-cyclase: 110797905.
Step 2: gamma-Carotene <=> beta-Carotene (R03824, EC 5.5.1.19). Catalysed by lycopene beta-cyclase: 110797905.
Step 3: beta-Carotene => beta-Cryptoxanthin. beta-Carotene + 2 Reduced ferredoxin + H+ + Oxygen <=> beta-Cryptoxanthin + 2 Oxidized ferredoxin + H2O (R07558, EC 1.14.15.24, 1.14.-.-). Catalysed by beta-carotene 3-hydroxylase: 110784117; beta-ring hydroxylase: 110796703.
Step 4: beta-Cryptoxanthin => Zeaxanthin. beta-Cryptoxanthin + 2 Reduced ferredoxin + H+ + Oxygen <=> Zeaxanthin + 2 Oxidized ferredoxin + H2O (R07559, EC 1.14.15.24, 1.14.-.-). Catalysed by beta-carotene 3-hydroxylase: 110784117; beta-ring hydroxylase: 110796703.

[Further reactions]
Canthaxanthin => Phoenicoxanthin. Canthaxanthin + 2 Reduced ferredoxin + H+ + Oxygen <=> Phoenicoxanthin + 2 Oxidized ferredoxin + H2O (R07568, EC 1.14.15.24). Catalysed by beta-carotene 3-hydroxylase: 110784117.
Phoenicoxanthin => Astaxanthin. Phoenicoxanthin + 2 Reduced ferredoxin + H+ + Oxygen <=> Astaxanthin + 2 Oxidized ferredoxin + H2O (R07572, EC 1.14.15.24). Catalysed by beta-carotene 3-hydroxylase: 110784117.
Prephytoene diphosphate => 15-cis-Phytoene. Prephytoene diphosphate <=> all-trans-Phytoene + Diphosphate (R07270, EC 2.5.1.32). Catalysed by 15-cis-phytoene synthase: 110777293, 110778963, 110797344, 110797345.
15-cis-Phytoene => all-trans-Phytofluene. all-trans-Phytoene + Acceptor <=> all-trans-Phytofluene + Reduced acceptor (R04786, EC 1.3.5.5). Catalysed by 15-cis-phytoene desaturase: 110787181.
all-trans-Neurosporene <=> beta-Zeacarotene (R04801, EC 5.5.1.19). Catalysed by lycopene beta-cyclase: 110797905.
beta-Zeacarotene <=> 7,8-Dihydro-beta-carotene (R07856, EC 5.5.1.19). Catalysed by lycopene beta-cyclase: 110797905.
Abscisate => 8'-Hydroxyabscisate. Abscisate + [Reduced NADPH---hemoprotein reductase] + Oxygen <=> 8'-Hydroxyabscisate + [Oxidized NADPH---hemoprotein reductase] + H2O (R07202, EC 1.14.14.137). Catalysed by (+)-abscisic acid 8'-hydroxylase: 110776184, 110788345, 110806004.
delta-Carotene <=> epsilon-Carotene (R07840, EC 5.5.1.18). Catalysed by lycopene epsilon-cyclase: 110791410.
alpha-Carotene => alpha-Cryptoxanthin. alpha-Carotene + [Reduced NADPH---hemoprotein reductase] + Oxygen <=> alpha-Cryptoxanthin + [Oxidized NADPH---hemoprotein reductase] + H2O (R07850, EC 1.14.14.158). Catalysed by carotenoid epsilon hydroxylase: 110788578.
alpha-Cryptoxanthin => Lutein. alpha-Cryptoxanthin + 2 Reduced ferredoxin + H+ + Oxygen <=> Lutein + 2 Oxidized ferredoxin + H2O (R07851, EC 1.14.15.24). Catalysed by beta-carotene 3-hydroxylase: 110784117.
beta-Carotene <=> 9-cis-beta-Carotene (R10282, EC 5.2.1.14). Catalysed by beta-carotene isomerase: 110781764.
9-cis-beta-Carotene => 9-cis-10'-Apo-beta-carotenal. 9-cis-beta-Carotene + Oxygen <=> 9-cis-10'-Apo-beta-carotenal + beta-Ionone (R10557, EC 1.13.11.68). Catalysed by 9-cis-beta-carotene 9',10'-cleaving dioxygenase: 110800336.
9-cis-10'-Apo-beta-carotenal => Carlactone. 9-cis-10'-Apo-beta-carotenal + 2 Oxygen <=> Carlactone + (2E,4E,6E)-7-Hydroxy-4-methylhepta-2,4,6-trienal (R10558, EC 1.13.11.69). Catalysed by carlactone synthase / all-trans-10'-apo-beta-carotenal 13,14-cleaving dioxygenase: 110787413, 130466182.
Carlactone <=> (11R)-Carlactonoic acid (R13560). Catalysed by carlactone C-19 oxidase: 110795895.
(11R)-Carlactonoic acid => (11R)-Methyl carlactonoate. (11R)-Carlactonoic acid + S-Adenosyl-L-methionine <=> (11R)-Methyl carlactonoate + S-Adenosyl-L-homocysteine (R13561, EC 2.1.1.-). Catalysed by carlactonoate methyltransferase: 110804539.
Echinenone => 3'-Hydroxyechinenone. Echinenone + 2 Reduced ferredoxin + H+ + Oxygen <=> 3'-Hydroxyechinenone + 2 Oxidized ferredoxin + H2O (R07561, EC 1.14.15.24). Catalysed by beta-carotene 3-hydroxylase: 110784117.
3'-Hydroxyechinenone => Adonixanthin. 3'-Hydroxyechinenone + 2 Reduced ferredoxin + H+ + Oxygen <=> Adonixanthin + 2 Oxidized ferredoxin + H2O (R07569, EC 1.14.15.24). Catalysed by beta-carotene 3-hydroxylase: 110784117.
Echinenone => 3-Hydroxyechinenone. Echinenone + 2 Reduced ferredoxin + H+ + Oxygen <=> 3-Hydroxyechinenone + 2 Oxidized ferredoxin + H2O (R07562, EC 1.14.15.24). Catalysed by beta-carotene 3-hydroxylase: 110784117.
3-Hydroxyechinenone => Adonixanthin. 3-Hydroxyechinenone + 2 Reduced ferredoxin + H+ + Oxygen <=> Adonixanthin + 2 Oxidized ferredoxin + H2O (R07570, EC 1.14.15.24). Catalysed by beta-carotene 3-hydroxylase: 110784117.

Name of this pathway: Carotenoid biosynthesis - Spinacia oleracea (spinach)
KEGG pathway soe00906
Class: Metabolism > Metabolism of terpenoids and polyketides

[Modules complete in this genome]
Abscisic acid biosynthesis, plants, 9'-cis-neoxanthin/9-cis-violaxanthin => abscisic acid (M00372)
Lycopene biosynthesis, geranylgeranyl-PP => lycopene (M00097)
Lutein biosynthesis, plants, lycopene => lutein (M01040)
Xanthophyll cycle (M01046)
Zeaxanthin biosynthesis, lycopene => beta-carotene => zeaxanthin (M01045)
